Pentose and glucuronate interconversions in Acidaminococcus fermentans DSM 20731
Subsystem of AGORA2 Acidaminococcus fermentans DSM 20731, a genome-scale metabolic model of Acidaminococcus fermentans DSM 20731, version 2.01. It holds 6 reactions and 8 genes.

- D-ribulose 5-phosphate(2-) <=> D-Arabinose 5-phosphate in the cytosol. arabinose-5-phosphate isomerase (EC 5.3.1.13), encoded by g.2555.peg.724.
- L-arabinitol + NADP+ <=> L-arabinose + H+ + NADPH in the cytosol. L-arabinitol:NADP oxidoreductase (EC 1.1.1.21), encoded by g.2555.peg.1592 or g.2555.peg.1016.
- D-ribose <=> D-ribulose in the cytosol. D ribose aldose ketose isomerase, encoded by g.2555.peg.1402.
- L-Ribulose 5-phosphate <=> L-Xylulose 5-phosphate in the cytosol. L-ribulose-5-phosphate 3-epimerase (EC 5.1.3.22, 5.-.-.-), encoded by 591001.3.337_38.peg.
- H2O + 2 NAD+ + UDPglucose <=> 3 H+ + 2 NADH + UDP-D-glucuronate in the cytosol. UDPglucoseNAD+ oxidoreductase (EC 1.1.1.22), encoded by g.2555.peg.1781 or g.2555.peg.1151.
- aldehydo-D-xylose <=> D-xylulose in the cytosol. xylose isomerase (EC 5.3.1.5), encoded by g.2555.peg.1015.